Siroheme biosynthesis in Kineococcus aurantiacus

Class: Porphyrin-containing compound metabolism. Proteins placed by automatic annotation (unreviewed entries).

Sub-pathway: sirohydrochlorin from precorrin-2
Step 1 of 1: precorrin-2 dehydrogenase (EC 1.3.1.76). Genes: BJ968_003714 (A0A7Y9J2I3)
  precorrin-2 + NAD(+) = sirohydrochlorin + NADH + 2 H(+) [RHEA:15613]
